Coenzyme F420 biosynthesis in Mycobacterium lepromatosis

Class: Cofactor biosynthesis. Proteins placed by automatic annotation (unreviewed entries).

Member: 2-phospho-L-lactate transferase (EC 2.7.8.28). Genes: fbiA (MLPM_0759, A0A0F4EV83)
  enolpyruvoyl-2-diphospho-5'-guanosine + 7,8-didemethyl-8-hydroxy-5-deazariboflavin = dehydro coenzyme F420-0 + GMP + H(+) [RHEA:27510]
Member: phosphoenolpyruvate guanylyltransferase (EC 2.7.7.105). Genes: fbiD (MLPM_1680, A0A0F4EQE7)
  phosphoenolpyruvate + GTP + H(+) = enolpyruvoyl-2-diphospho-5'-guanosine + diphosphate [RHEA:30519]
Member: coenzyme F420-0:L-glutamate ligase (EC 6.3.2.31); coenzyme F420-1:gamma-L-glutamate ligase (EC 6.3.2.34); dehydro coenzyme F420 reductase (EC 1.3.8.17). Genes: fbiB (MLPM_0758, A0A0F4ERW0)
  oxidized coenzyme F420-0 + GTP + L-glutamate = oxidized coenzyme F420-1 + GDP + phosphate + H(+) [RHEA:30555]
  oxidized coenzyme F420-1 + GTP + L-glutamate = oxidized coenzyme F420-2 + GDP + phosphate + H(+) [RHEA:30523]
  oxidized coenzyme F420-0 + FMN + H(+) = dehydro coenzyme F420-0 + FMNH2 [RHEA:60360]
  oxidized coenzyme F420-(gamma-L-Glu)(n) + GTP + L-glutamate = oxidized coenzyme F420-(gamma-L-Glu)(n+1) + GDP + phosphate + H(+) [RHEA:51236]
